One subsystem of Gut microbiome atlas model msp_0251, a genome-scale metabolic model of unclassified Prevotella (metagenomic species pangenome msp_0251): 5 reactions.
The model file names no subsystems; reactions are grouped by the subsystem or pathway that their identifiers have in BiGG, VMH, KEGG or MetaCyc, so a group may be only a fragment of its pathway.

- H+ + H2CO3 <=> H2O + CO2 in the cytosol. Carbonic acid hydro-lyase (EC 4.2.1.1), no gene assigned.
- NADH + 2 H+ + Hydroxylamine => H2O + NAD + NH3 in the cytosol. Ammonia:(acceptor) oxidoreductase (EC 1.7.1.10, 1.7.99.1), no gene assigned.
- ADP + Carbamoylphosphate => ATP + H+ + Carbamate in the cytosol. ATP:carbamate phosphotransferase (EC 2.7.2.2), no gene assigned.
- 16 H2O + 16 ATP + N2 + 8 Reducedferredoxin <=> 16 ADP + 16 Phosphate + 2 NH3 + 6 H+ + 8 Oxidizedferredoxin + H2 in the cytosol. reduced ferredoxin:dinitrogen oxidoreductase (ATP-hydrolysing) (EC 1.18.6.1), no gene assigned.
- O2 + FMNH2 + Ethylnitronate => H2O + FMN + Acetaldehyde + Nitrite in the cytosol. ethylnitronate:oxygen 2-oxidoreductase (nitrite-forming) (EC 1.13.12.16), no gene assigned.

Subsystem: Nitrogen metabolism